# Aminobenzoate degradation - Xenorhabdus doucetiae
KEGG pathway xdo00627
Organism: Xenorhabdus doucetiae (Prokaryotes > Bacteria > Enterobacteria > Xenorhabdus)
Genes are placed on KEGG's reference pathway by orthology. The organism may not use every step.
Class: Metabolism > Xenobiotics biodegradation and metabolism

Reactions:
  Anthraniloyl-CoA => 2-Amino-5-oxocyclohex-1-enecarbonyl-CoA. Anthraniloyl-CoA + Oxygen + 2 NADH + 2 H+ <=> 2-Amino-5-oxocyclohex-1-enecarbonyl-CoA + H2O + 2 NAD+ (R03998, EC 1.14.13.40). Catalysed by anthraniloyl-CoA monooxygenase: XDD1_0582.
  Anthraniloyl-CoA => 2-Amino-5-oxocyclohex-1-enecarbonyl-CoA. Anthraniloyl-CoA + Oxygen + 2 NADPH + 2 H+ <=> 2-Amino-5-oxocyclohex-1-enecarbonyl-CoA + H2O + 2 NADP+ (R03999, EC 1.14.13.40). Catalysed by anthraniloyl-CoA monooxygenase: XDD1_0582.
  Benzoyl phosphate => Benzoate. Benzoyl phosphate + H2O <=> Benzoate + Orthophosphate (R01421, EC 3.6.1.7). Catalysed by acylphosphatase: acyP (XDD1_1638).
  Phenol => 4-Hydroxybenzoate. 4-Hydroxybenzoate <=> Phenol + CO2 (R01238, EC 4.1.1.61). Catalysed by flavin prenyltransferase: ubiX (XDD1_2658).
  Crotonoyl-CoA => (S)-3-Hydroxybutanoyl-CoA. (S)-3-Hydroxybutanoyl-CoA <=> Crotonoyl-CoA + H2O (R03026, EC 4.2.1.17). Catalysed by enoyl-CoA hydratase: paaF (XDD1_3923).
  Benzonitrile => Benzoate. Benzonitrile + 2 H2O <=> Benzoate + Ammonia (R05591, EC 3.5.5.1). Catalysed by nitrilase: XDD1_0585.
